Organism: Promethearchaeum syntrophicum, genome GCF_008000775.1 (Asgardarchaeota); 6 of 10 orthologous groups of one pathway present.

- AceF, Pyruvate/2-oxoglutarate dehydrogenase complex, dihydrolipoamide acyltransferase (E2) component (COG0508; EC 2.3.1.12): DSAG12_RS07355 (WP_147662560.1, 276 aa), DSAG12_RS07360 (WP_147662561.1, 276 aa), DSAG12_RS18885 (WP_147664855.1, 267 aa)
- PorA, Pyruvate:ferredoxin oxidoreductase or related 2-oxoacid:ferredoxin oxidoreductase, alpha subunit (COG0674; EC 1.2.7.1): DSAG12_RS01240 (WP_162306500.1, 419 aa), DSAG12_RS02255 (WP_147661590.1, 432 aa), DSAG12_RS04000 (WP_147661916.1, 408 aa), DSAG12_RS05510 (WP_147662203.1, 575 aa), DSAG12_RS14300 (WP_162306747.1, 404 aa)
- PorB, Pyruvate:ferredoxin oxidoreductase or related 2-oxoacid:ferredoxin oxidoreductase, beta subunit (COG1013; EC 1.2.7.1): DSAG12_RS01235 (WP_244626292.1, 306 aa), DSAG12_RS02260 (WP_147661591.1, 312 aa), DSAG12_RS03995 (WP_147661915.1, 367 aa), DSAG12_RS05505 (WP_147662202.1, 292 aa), DSAG12_RS14305 (WP_147663978.1, 286 aa)
- PorG, Pyruvate:ferredoxin oxidoreductase or related 2-oxoacid:ferredoxin oxidoreductase, gamma subunit (COG1014; EC 1.2.7.1): DSAG12_RS01250 (WP_147661395.1, 195 aa), DSAG12_RS02245 (WP_147661589.1, 200 aa), DSAG12_RS04005 (WP_147661917.1, 326 aa), DSAG12_RS05510 (WP_147662203.1, 575 aa), DSAG12_RS11735 (WP_147663412.1, 199 aa), DSAG12_RS12510 (WP_147663630.1, 206 aa), DSAG12_RS14310 (WP_147663979.1, 192 aa), DSAG12_RS16550 (WP_162306799.1, 202 aa), DSAG12_RS17025 (WP_147664494.1, 202 aa)
- PorD, Pyruvate:ferredoxin oxidoreductase or related 2-oxoacid:ferredoxin oxidoreductase, delta subunit (COG1144; EC 1.2.7.1): DSAG12_RS02250 (WP_147665168.1, 102 aa), DSAG12_RS04005 (WP_147661917.1, 326 aa)
- PflD, Pyruvate-formate lyase (COG1882; EC 2.3.1.54): DSAG12_RS13380 (WP_147663800.1, 838 aa), DSAG12_RS15325 (WP_147664168.1, 787 aa)
Not found in this genome: AcoB (COG0022), AcoA (COG1071), AceE (COG2609), PDC1 (COG3961)

Pathway or system: Pyruvate oxidation.
